A KEGG organism pathway
Organism: Eumetopias jubatus (Steller sea lion) (Eukaryotes > Animals > Mammals > Carnivora)
Genes are placed on KEGG's reference pathway by orthology. The organism may not use every step.

[Interactions and regulation (reference wiring, genes placed by orthology)]
  Triiodothyronine activates the complex of ITGB3 + ITGAV.
  The complex of ITGB3 + ITGAV indirectly activates PLCB1 group (PLCB1, PLCB4, PLCB3, PLCB2, PLCD4, PLCD3, PLCD1, PLCE1, PLCG1, PLCG2, PLCZ1) and HRAS/KRAS/NRAS.
  HRAS/KRAS/NRAS activates RAF1.
  RAF1 activates MAP2K1/MAP2K2 by phosphorylation.
  MAP2K1/MAP2K2 activates MAPK1/MAPK3 by phosphorylation.
  MAPK1/MAPK3 activates STAT1, TP53, ESR1 and THRB by phosphorylation.
  MAPK1/MAPK3 activates ATP1A3 group (ATP1A3, ATP1A2, ATP1A1, ATP1B4, ATP1B3, ATP1B1, ATP1B2, FXYD2, 114199201 [ATP1A]).
  PLCB1 group activates D-myo-Inositol 1,4,5-trisphosphate and Diacylglycerol.
  Diacylglycerol activates PRKCA group (PRKCA, PRKCB, PRKCG, 114202995 [PRKCB], 114202996 [PRKCB]).
  PRKCA group indirectly activates MAPK1/MAPK3.
  PRKCA group activates SLC9A1 by phosphorylation.
  3',5'-Cyclic AMP activates PRKACA/PRKACB.
  PRKACA/PRKACB activates MAP2K1/MAP2K2.
  The complex of NCOR1 + SIN3A + HDAC2/HDAC1/HDAC3 binds the complex of THRA/THRB + RXRA/RXRB/RXRG.
  Triiodothyronine binds THRA/THRB.
  Thyroxine activates the complex of ITGB3 + ITGAV.
  Calcium cation activates PRKCA group.
  The complex of KAT2A/KAT2B + NCOA1/NCOA2/NCOA3 + EP300/CREBBP binds the complex of THRA/THRB + RXRA/RXRB/RXRG.
  The complex of MED4 group (MED4, MED13, MED13L, MED14, MED16, MED17, MED24, MED27, MED30) + MED1 + MED4 group binds the complex of THRA/THRB + RXRA/RXRB/RXRG.
  Triiodothyronine activates the complex of ITGB3 + ITGAV.
  The complex of ITGB3 + ITGAV activates SRC/114203512 [SRC].
  SRC/114203512 [SRC] activates PIK3CB group (PIK3CB, PIK3CA, PIK3CD, PIK3R3, PIK3R1, PIK3R2) by phosphorylation.
  PIK3CB group indirectly activates ATP1A3 group.
  PIK3CB group activates Phosphatidylinositol-3,4,5-trisphosphate.
  PIK3CB group activates THRA.
  PIK3CB group indirectly induces expression of RCAN2 and HIF1A.
  Phosphatidylinositol-3,4,5-trisphosphate activates AKT2 group (AKT2, AKT1, AKT3, 114203265 [AKT]).
  AKT2 group activates MDM2, TBC1D4 and PFKFB2 by phosphorylation.
  AKT2 group inhibits GSK3B, TSC2, BAD, FOXO1 and CASP9 by phosphorylation.
  TSC2 inhibits RHEB.
  RHEB activates MTOR.
  GSK3B inhibits CTNNB1 by phosphorylation.
  MDM2 inhibits TP53.
  HIF1A induces expression of SLC2A1 and PFKP/PFKM/PFKL.
  THRB induces expression of CCND1, GATA4, RCAN1, HIF1A, MYC, MYH7/114217834 [MYH6_7], ATP2A3 group (ATP2A3, ATP2A1, ATP2A2, 114203441 [ATP2A]), PLN, WNT4 and CTNNB1.
  Triiodothyronine binds THRB and THRA.
  THRB activates PIK3CB group.
  PDPK1 activates AKT2 group.
  THRA induces expression of MYH7/114217834 [MYH6_7], ATP2A3 group, PLN, WNT4, CTNNB1, NOTCH1 group (NOTCH1, NOTCH2, NOTCH3, NOTCH4) and BMP4.
  Thyroxine binds THRA.
  THRA activates ACTB/ACTG1.

[Genes]
  WNT4 (114199068): wingless-type MMTV integration site family, member 4 [K00408]
  PFKP (114217731): ATP-dependent 6-phosphofructokinase, platelet type isoform X1 [K00850; EC 2.7.1.11]
  PFKM (114224062): ATP-dependent 6-phosphofructokinase, muscle type [K00850; EC 2.7.1.11]
  PFKL (114226395): ATP-dependent 6-phosphofructokinase, liver type [K00850; EC 2.7.1.11]
  PIK3CB (114205617): phosphatidylinositol 4,5-bisphosphate 3-kinase catalytic subunit beta isoform isoform X1 [K00922; EC 2.7.1.153]
  PIK3CA (114206954): phosphatidylinositol 4,5-bisphosphate 3-kinase catalytic subunit alpha isoform [K00922; EC 2.7.1.153]
  PIK3CD (114213130): phosphatidylinositol 4,5-bisphosphate 3-kinase catalytic subunit delta isoform isoform X1 [K00922; EC 2.7.1.153]
  PLCG1 (114223136): 1-phosphatidylinositol 4,5-bisphosphate phosphodiesterase gamma-1 isoform X1 [K01116; EC 3.1.4.11]
  FXYD2 (114211314): sodium/potassium-transporting ATPase subunit gamma-like [K01538]
  ATP1A3 (114197049): sodium/potassium-transporting ATPase subunit alpha-3 [K01539; EC 7.2.2.13]
  ATP1A2 (114199132): sodium/potassium-transporting ATPase subunit alpha-2 isoform X1 [K01539; EC 7.2.2.13]
  114199201: sodium/potassium-transporting ATPase subunit alpha-4 [K01539; EC 7.2.2.13]
  ATP1A1 (114208034): sodium/potassium-transporting ATPase subunit alpha-1 isoform X1 [K01539; EC 7.2.2.13]
  ATP1B4 (114197003): protein ATP1B4 isoform X1 [K01540]
  ATP1B3 (114205612): sodium/potassium-transporting ATPase subunit beta-3 [K01540]
  ATP1B1 (114223984): sodium/potassium-transporting ATPase subunit beta-1 [K01540]
  ATP1B2 (114225425): sodium/potassium-transporting ATPase subunit beta-2 [K01540]
  DIO1 (114212046): type I iodothyronine deiodinase isoform X1 [K01562; EC 1.21.99.4]
  CTNNB1 (114212343): catenin beta-1 [K02105]
  BAD (114220328): bcl2-associated agonist of cell death [K02158]
  NOTCH1 (114201903): neurogenic locus notch homolog protein 1 [K02599]
  PIK3R3 (114224308): phosphatidylinositol 3-kinase regulatory subunit gamma [K02649]
  PIK3R1 (114224631): phosphatidylinositol 3-kinase regulatory subunit alpha isoform X1 [K02649]
  PIK3R2 (114226659): phosphatidylinositol 3-kinase regulatory subunit beta [K02649]
  PRKCA (114196710): protein kinase C alpha type [K02677; EC 2.7.11.13]
  HRAS (114201560): GTPase HRas isoform X1 [K02833]
  GSK3B (114214730): glycogen synthase kinase-3 beta isoform X1 [K03083; EC 2.7.11.26]
  PRKACA (114197723): cAMP-dependent protein kinase catalytic subunit alpha isoform X1 [K04345; EC 2.7.11.11]
  PRKACB (114208397): cAMP-dependent protein kinase catalytic subunit beta isoform X1 [K04345; EC 2.7.11.11]
  RAF1 (114207692): RAF proto-oncogene serine/threonine-protein kinase isoform X1 [K04366; EC 2.7.11.1]
  MAP2K1 (114206298): dual specificity mitogen-activated protein kinase kinase 1 [K04368; EC 2.7.12.2]
  MAP2K2 (114226331): dual specificity mitogen-activated protein kinase kinase 2 [K04369; EC 2.7.12.2]
  MAPK1 (114202353): mitogen-activated protein kinase 1 [K04371; EC 2.7.11.24]
  MAPK3 (114214409): mitogen-activated protein kinase 3 [K04371; EC 2.7.11.24]
  MYC (114211166): myc proto-oncogene protein isoform X1 [K04377]
  CASP9 (114213333): caspase-9 isoform X1 [K04399; EC 3.4.22.62]
  TP53 (114225325): cellular tumor antigen p53 isoform X1 [K04451]
  114203265: RAC-beta serine/threonine-protein kinase [K04456; EC 2.7.11.1]
  AKT2 (114203268): RAC-beta serine/threonine-protein kinase [K04456; EC 2.7.11.1]
  AKT1 (114206518): RAC-alpha serine/threonine-protein kinase isoform X1 [K04456; EC 2.7.11.1]
  AKT3 (114215523): RAC-gamma serine/threonine-protein kinase isoform X1 [K04456; EC 2.7.11.1]
  EP300 (114218518): histone acetyltransferase p300 [K04498; EC 2.3.1.48]
  CREBBP (114219895): CREB-binding protein isoform X1 [K04498; EC 2.3.1.48]
  CCND1 (114220310): G1/S-specific cyclin-D1 [K04503]
  NCOR1 (114198174): nuclear receptor corepressor 1 isoform X1 [K04650]
  BMP4 (114204559): bone morphogenetic protein 4 [K04662]
  THRA (114198452): thyroid hormone receptor alpha [K05547]
  ACTB (114197483): actin, cytoplasmic 1 [K05692]
  ACTG1 (114216053): actin, cytoplasmic 2 [K05692]
  114203512: proto-oncogene tyrosine-protein kinase Src [K05704; EC 2.7.10.2]
  SRC (114203513): proto-oncogene tyrosine-protein kinase Src [K05704; EC 2.7.10.2]
  SLC9A1 (114216990): sodium/hydrogen exchanger 1 [K05742]
  PLN (114219482): phospholamban [K05852]
  ATP2A3 (114202296): sarcoplasmic/endoplasmic reticulum calcium ATPase 3 isoform X1 [K05853; EC 7.2.2.10]
  ATP2A1 (114203432): sarcoplasmic/endoplasmic reticulum calcium ATPase 1 isoform X1 [K05853; EC 7.2.2.10]
  114203441: sarcoplasmic/endoplasmic reticulum calcium ATPase 1 isoform X1 [K05853; EC 7.2.2.10]
  ATP2A2 (114219069): sarcoplasmic/endoplasmic reticulum calcium ATPase 2 [K05853; EC 7.2.2.10]
  PLCD4 (114200146): 1-phosphatidylinositol 4,5-bisphosphate phosphodiesterase delta-4 [K05857; EC 3.1.4.11]
  PLCD3 (114200570): 1-phosphatidylinositol 4,5-bisphosphate phosphodiesterase delta-3 [K05857; EC 3.1.4.11]
  PLCD1 (114212307): 1-phosphatidylinositol 4,5-bisphosphate phosphodiesterase delta-1 isoform X1 [K05857; EC 3.1.4.11]
  PLCB1 (114216386): 1-phosphatidylinositol 4,5-bisphosphate phosphodiesterase beta-1 [K05858; EC 3.1.4.11]
  PLCB4 (114216392): 1-phosphatidylinositol 4,5-bisphosphate phosphodiesterase beta-4 isoform X1 [K05858; EC 3.1.4.11]
  PLCB3 (114220426): 1-phosphatidylinositol 4,5-bisphosphate phosphodiesterase beta-3 [K05858; EC 3.1.4.11]
  PLCB2 (114221305): 1-phosphatidylinositol 4,5-bisphosphate phosphodiesterase beta-2 [K05858; EC 3.1.4.11]
  PLCG2 (114202334): 1-phosphatidylinositol 4,5-bisphosphate phosphodiesterase gamma-2 isoform X1 [K05859; EC 3.1.4.11]
  PLCE1 (114205325): 1-phosphatidylinositol 4,5-bisphosphate phosphodiesterase epsilon-1 isoform X1 [K05860; EC 3.1.4.11]
  PLCZ1 (114221599): LOW QUALITY PROTEIN: 1-phosphatidylinositol 4,5-bisphosphate phosphodiesterase zeta-1 [K05861; EC 3.1.4.11]
  KAT2A (114201383): histone acetyltransferase KAT2A isoform X1 [K06062; EC 2.3.1.48]
  KAT2B (114205602): histone acetyltransferase KAT2B [K06062; EC 2.3.1.48]
  HDAC2 (114209980): histone deacetylase 2 isoform X1 [K06067; EC 3.5.1.98]
  HDAC1 (114216997): histone deacetylase 1 [K06067; EC 3.5.1.98]
  PDPK1 (114215744): 3-phosphoinositide-dependent protein kinase 1 [K06276; EC 2.7.11.1]
  ITGAV (114223458): integrin alpha-V isoform X1 [K06487]
  ITGB3 (114196720): integrin beta-3 [K06493]
  MDM2 (114214910): E3 ubiquitin-protein ligase Mdm2 isoform X1 [K06643; EC 2.3.2.27]
  FOXO1 (114210547): forkhead box protein O1 [K07201]
  MTOR (114213180): serine/threonine-protein kinase mTOR isoform X1 [K07203; EC 2.7.11.1]
  TSC2 (114215501): tuberin isoform X1 [K07207]
  RHEB (114197985): GTP-binding protein Rheb [K07208]
  SLC2A1 (114224204): solute carrier family 2, facilitated glucose transporter member 1 [K07299]
  DIO3 (114208578): thyroxine 5-deiodinase [K07754; EC 1.21.99.3]
  KRAS (114216565): GTPase KRas isoform X1 [K07827]
  NRAS (114207931): GTPase NRas [K07828]
  SLC16A10 (114209882): MFS transporter, MCT family, solute carrier family 16 (monocarboxylic acid transporters), member 10 [K08187]
  SLC16A2 (114207568): MFS transporter, MCT family, solute carrier family 16 (monocarboxylic acid transporters), member 2 [K08231]
  HIF1A (114217524): hypoxia-inducible factor 1 alpha [K08268]
  THRB (114205693): thyroid hormone receptor beta [K08362]
  RXRA (114201006): retinoic acid receptor RXR-alpha isoform X1 [K08524]
  RXRB (114222159): retinoid X receptor beta [K08525]
  RXRG (114210418): retinoid X receptor gamma [K08526]
  ESR1 (114209347): estrogen receptor alpha [K08550]
  SLCO1C1 (114200908): solute carrier organic anion transporter family, member 1C [K08747]
  NCOA1 (114205787): nuclear receptor coactivator 1 isoform X1 [K09101; EC 2.3.1.48]
  GATA4 (114217529): GATA-binding protein 4 [K09183]
  STAT1 (114223921): signal transducer and activator of transcription 1-alpha/beta [K11220]
  NCOA2 (114216428): nuclear receptor coactivator 2 [K11255]
  NCOA3 (114223133): nuclear receptor coactivator 3 isoform X1 [K11256; EC 2.3.1.48]
  HDAC3 (114200673): histone deacetylase 3 [K11404; EC 3.5.1.98]
  SIN3A (114206360): paired amphipathic helix protein Sin3a [K11644]
  MED17 (114221537): mediator of RNA polymerase II transcription subunit 17 [K15133]
  MED30 (114223547): mediator of RNA polymerase II transcription subunit 30 [K15143]
  MED1 (114198412): mediator of RNA polymerase II transcription subunit 1 [K15144]
  MED4 (114211783): mediator of RNA polymerase II transcription subunit 4 [K15146]
  MED14 (114216786): mediator of RNA polymerase II transcription subunit 14 [K15156]
  MED16 (114226296): mediator of RNA polymerase II transcription subunit 16 [K15159]
  MED13 (114213780): mediator of RNA polymerase II transcription subunit 13 [K15164]
  MED13L (114219071): mediator of RNA polymerase II transcription subunit 13 [K15164]
  MED24 (114198458): mediator of RNA polymerase II transcription subunit 24 [K15167]
  MED27 (114198847): mediator of RNA polymerase II transcription subunit 27 [K15170]
  114217834: myosin heavy chain 6/7 [K17751]
  MYH7 (114217846): myosin heavy chain 6/7 [K17751]
  RCAN1 (114219065): calcipressin-1 isoform X1 [K17901]
  TBC1D4 (114211505): TBC1 domain family member 4 [K17902]
  RCAN2 (114204648): calcipressin-2 [K17903]
  DIO2 (114201393): LOW QUALITY PROTEIN: type II iodothyronine deiodinase [K17904; EC 1.21.99.4]
  PFKFB2 (114221877): 6-phosphofructo-2-kinase/fructose-2, 6-bisphosphatase 2 isoform X1 [K19029; EC 2.7.1.105, 3.1.3.46]
  PRKCB (114198767): protein kinase C beta type isoform X1 [K19662; EC 2.7.11.13]
  114202995: protein kinase C alpha type-like [K19662; EC 2.7.11.13]
  114202996: protein kinase C alpha type-like [K19662; EC 2.7.11.13]
  PRKCG (114201798): protein kinase C gamma type isoform X1 [K19663; EC 2.7.11.13]
  NOTCH2 (114207963): Notch 2 [K20994]
  NOTCH3 (114202214): Notch 3 [K20995]
  NOTCH4 (114222093): Notch 4 [K20996]

Name of this pathway: Thyroid hormone signaling pathway - Eumetopias jubatus (Steller sea lion)
KEGG pathway eju04919
Class: Organismal Systems > Endocrine system

The thyroid hormones (THs) are important regulators of growth, development and metabolism. The action of TH is mainly mediated by T3 (3,5,3'-triiodo-L-thyronine). Thyroid hormones, L-thyroxine (T4) and T3 enter the cell through transporter proteins. Although the major form of TH in the blood is T4, it is converted to the more active hormone T3 within cells. T3 binds to nuclear thyroid hormone receptors (TRs), which functions as a ligand-dependent transcription factor and controls the expression of target genes (genomic action). Nongenomic mechanisms of action is initiated at the integrin receptor. The plasma membrane alpha(v)beta(3)-integrin has distinct binding sites for T3 and T4. One binding site binds only T3 and activates the phosphatidylinositol 3-kinase (PI3K) pathway. The other binding site binds both T3 and T4 and activates the ERK1/2 MAP kinase pathway.
